Solute transport > carrier-mediated transport > IT superfamily > proton:sodium cation antiporter (NHD)
Vanilla planifolia, MapMan bin assignment (PLAZA 5.0)

Identifier: 24.2.7.3
Parent bin: Solute transport > carrier-mediated transport > IT superfamily

Genes assigned to this bin (1):
- HPP92_004767
